Chlorella Ohadii GEM (fayazsoleymani/c_ohadii_GEM): ceramide de novo biosynthesis
Organism: Chlorella ohadii
3 reactions and 3 genes.
The model file names no subsystems; reactions are grouped by the subsystem or pathway that their identifiers have in BiGG, VMH, KEGG or MetaCyc, so a group may be only a fragment of its pathway.

reaction | equation | compartment | EC | gene rule | PMID
RXN-16332: dihydroceramide 4-desaturase;N-acylsphinganin 4-desaturase | 2 FERROCYTOCHROME-B5 + 2 H+ + oxygen + CPD3DJ-82 → 2 FERRICYTOCHROME-B5 + N-Acylsphingosine + 2 H2O | endoplasmicReticulum | 1.14.19.17 | KAI7840390.1 | -
SERINE-C-PALMITOYLTRANSFERASE-RXN: serine C-palmitoyltransferase;serine palmitoyltransferase | palmitoyl-CoA [endoplasmicReticulum] + H+ [endoplasmicReticulum] + L-serine [endoplasmicReticulum] + 0.000227724 prot_KAI7843526.1 [0] → 3-dehydrosphinganine [endoplasmicReticulum] + CO2 [endoplasmicReticulum] + coenzyme A [endoplasmicReticulum] | several | 2.3.1.50 | KAI7838288.1 | -
3-DEHYDROSPHINGANINE-REDUCTASE-RXN: 3-ketosphinganine reductase;3-dehydrosphinganine reductase;3-ketodihydrosphinganine (C18) reductase;3-ketodihydrosphinganine reductase;3-ketodihydrosphingosine reductase | 3-dehydrosphinganine + H+ + NADPH → sphinganine + NADP+ | endoplasmicReticulum | 1.1.1.102 | KAI7846394.1 | -

Genes: KAI7846394.1, KAI7840390.1, KAI7838288.1